MapMan bin: Photosynthesis > photophosphorylation > chlororespiration > NADH dehydrogenase-like (NDH) complex > electron donor-binding subcomplex E > component NdhS
Species: Citrus clementina
Database: MapMan bin assignment (PLAZA 5.0)
Identifier: 1.1.8.1.5.1
Parent bin: Photosynthesis > photophosphorylation > chlororespiration > NADH dehydrogenase-like (NDH) complex > electron donor-binding subcomplex E

Genes assigned to this bin (1):
- LOC18049589 (NAD(P)H-quinone oxidoreductase subunit S, chloroplastic)
